L-threonine biosynthesis in Roseburia faecis

Class: Amino-acid biosynthesis. Proteins placed by automatic annotation (unreviewed entries).

Sub-pathway: L-threonine from L-aspartate
Step 1 of 5: aspartate kinase (EC 2.7.2.4). Genes: M72_29221 (A0A0M6WQ67)
  L-aspartate + ATP = 4-phospho-L-aspartate + ADP [RHEA:23776]
Step 3 of 5: homoserine dehydrogenase (EC 1.1.1.3). Genes: M72_01851 (A0A0M6WDB8)
  L-homoserine + NADP(+) = L-aspartate 4-semialdehyde + NADPH + H(+) [RHEA:15761]
